# Ascorbate and aldarate metabolism - Utexia brackfieldae
KEGG pathway ubr00053
Organism: Utexia brackfieldae (Prokaryotes > Bacteria > other Gammaproteobacteria > Utexia)
The steps and any description are KEGG's general ones. This genome's genes are matched to them by orthology.
Only part of this genome's gene assignments is listed here.
Class: Metabolism > Carbohydrate metabolism

Ascorbate degradation, ascorbate => D-xylulose-5P (module M00550, complete in this genome)
Step 1: Ascorbate => L-Ascorbate 6-phosphate. Protein N(pi)-phospho-L-histidine + Ascorbate <=> Protein histidine + L-Ascorbate 6-phosphate (R07671, EC 2.7.1.194). Catalysed by ascorbate PTS system EIIB component: RHO15_05370.
Step 2: L-Ascorbate 6-phosphate => 3-Dehydro-L-gulonate 6-phosphate. L-Ascorbate 6-phosphate + H2O <=> 3-Dehydro-L-gulonate 6-phosphate (R07677, EC 3.1.1.-). Catalysed by L-ascorbate 6-phosphate lactonase: ulaG (RHO15_05360).
Step 3: 3-Dehydro-L-gulonate 6-phosphate => L-Xylulose 5-phosphate. Reaction R07125.
Step 4: L-Xylulose 5-phosphate => L-Ribulose 5-phosphate. L-Ribulose 5-phosphate <=> L-Xylulose 5-phosphate (R03244, EC 5.1.3.22). Catalysed by L-ribulose-5-phosphate 3-epimerase: RHO15_05390.
Step 5: L-Ribulose 5-phosphate => D-Xylulose 5-phosphate. Reaction R05850.

Further reactions
* 5-Dehydro-4-deoxy-D-glucarate <=> 2-Hydroxy-3-oxopropanoate + Pyruvate. 5-Dehydro-4-deoxy-D-glucarate <=> Pyruvate + 2-Hydroxy-3-oxopropanoate (R02754, EC 4.1.2.20). Catalysed by 2-dehydro-3-deoxyglucarate aldolase: garL (RHO15_05110).
* 2-Hydroxy-3-oxopropanoate + Pyruvate <=> 2-Dehydro-3-deoxy-D-glucarate (R03277, EC 4.1.2.20). Catalysed by 2-dehydro-3-deoxyglucarate aldolase: garL.
* D-Galactarate <=> 5-Dehydro-4-deoxy-D-glucarate. D-Galactarate <=> 5-Dehydro-4-deoxy-D-glucarate + H2O (R05608, EC 4.2.1.42). Catalysed by galactarate dehydratase: garD (RHO15_05090).

Modules complete in this genome
* Ascorbate degradation, ascorbate => D-xylulose-5P (M00550)
